# Ralstonia solanacearum T11

Carbohydrate-active enzymes of this genome, by CAZy family (locus or protein name [GenBank protein]).
Taxonomy ID: 305
Lineage: cellular organisms; Bacteria; Pseudomonadati; Pseudomonadota; Betaproteobacteria; Burkholderiales; Burkholderiaceae; Ralstonia; species complex; Ralstonia solanacearum
Glycoside Hydrolases (GH) in 43 proteins; GlycosylTransferases (GT) in 42 proteins; Polysaccharide Lyases (PL) in 2 proteins; Carbohydrate Esterases (CE) in 6 proteins; Carbohydrate-Binding Modules (CBM) in 10 proteins

GH3
  CJO86_12700 [AXW24365.1]
  CJO86_11550 [AXW24160.1]
GH5
  endoglucanase, partial (fragment) [ART33540.1]
  CJO86_17345 [AXW25421.1]
GH6+CBM2
  CJO86_23710 [AXW26497.1]
GH13
  CJO86_17645 (TreY) [AXW25474.1]
  CJO86_17670 (TreS) [AXW25479.1]
GH15
  CJO86_09390 [AXW23788.1]
GH23
  CJO86_12990 [AXW24417.1]
  CJO86_08940 [AXW23708.1]
  CJO86_03005 [AXW22636.1]
  CJO86_16255 [AXW25302.1]
  CJO86_12020 [AXW24248.1]
GH23+CBM50
  CJO86_07290 [AXW23414.1]
GH28
  CJO86_20440 [AXW26699.1]
  CJO86_20435 [AXW25962.1]
  CJO86_20195 [AXW25917.1]
  CJO86_01085 [AXW22308.1]
GH31
  CJO86_11470 [AXW24149.1]
GH32
  CJO86_21560 [AXW26154.1]
GH37
  CJO86_17845 [AXW25508.1]
GH73
  CJO86_18155 (FlgJ) [AXW25562.1]
GH77
  CJO86_17650 (MalQ) [AXW25475.1]
GH88
  CJO86_20740 [AXW26012.1]
GH102
  CJO86_02670 [AXW22578.1]
GH103
  CJO86_22350 [AXW26283.1]
  CJO86_12245 (MltB) [AXW24287.1]
GH135
  CJO86_16820 [AXW25329.1]
GH166+CE21
  CJO86_05405 [AXW23071.1]
  CJO86_01165 [AXW22322.1]
GH186
  CJO86_01585 [AXW22395.1]
  CJO86_17795 [AXW25501.1]
  CJO86_02510 (MdoG) [AXW22547.1]
GH191
  CJO86_05550 [AXW23098.1]
GHnc
  CJO86_20240 [AXW26697.1]
  CJO86_02565 [AXW22558.1]
  CJO86_08695 [AXW23668.1]
GHnc+GH13
  CJO86_17675 [AXW25480.1]
GT1
  CJO86_03565 [AXW25129.1]
GT2
  CJO86_13345 [AXW24477.1]
  CJO86_05750 [AXW23136.1]
  CJO86_02505 [AXW22546.1]
  CJO86_18250 [AXW25580.1]
  CJO86_17930 (PgaC) [AXW25524.1]
  CJO86_14540 [AXW24693.1]
  CJO86_13140 [AXW24440.1]
  CJO86_05755 [AXW23137.1]
  CJO86_13150 [AXW24441.1]
  CJO86_10070 [AXW23905.1]
  CJO86_05745 [AXW23135.1]
GT4
  CJO86_21070 [AXW26067.1]
  CJO86_18980 [AXW26675.1]
  CJO86_21090 [AXW26071.1]
  CJO86_05430 [AXW23075.1]
  CJO86_20875 [AXW26035.1]
  CJO86_06360 [AXW23242.1]
GT5
  CJO86_17680 [AXW26649.1]
GT9
  CJO86_13120 (WaaC) [AXW24436.1]
  CJO86_18975 (WaaC) [AXW25703.1]
  CJO86_13735 (WaaF) [AXW24541.1]
GT19
  CJO86_09585 [AXW23819.1]
GT20
  CJO86_21775 (OtsA) [AXW26189.1]
  CJO86_19475 [AXW25790.1]
GT28
  CJO86_02855 (MurG) [AXW22609.1]
GT30
  CJO86_13115 [AXW24435.1]
GT32
  CJO86_18255 [AXW25581.1]
GT41
  CJO86_17890 [AXW25517.1]
GT51
  CJO86_03205 (MtgA) [AXW22672.1]
  CJO86_02020 [AXW22468.1]
GT83
  CJO86_22170 [AXW26253.1]
  CJO86_10055 [AXW23902.1]
GT104
  CJO86_11540 [AXW24159.1]
GT119
  CJO86_02850 (FtsW) [AXW22608.1]
  CJO86_16380 [AXW25021.1]
GT121
  CJO86_05740 [AXW23134.1]
  CJO86_13765 [AXW24547.1]
GT122
  CJO86_13145 [AXW25255.1]
GTnc
  CJO86_20885 [AXW26037.1]
  CJO86_08960 [AXW23710.1]
  CJO86_20880 [AXW26036.1]
PL3
  CJO86_03210 [AXW22673.1]
PLnc
  CJO86_21075 [AXW26068.1]
CE4
  CJO86_06210 [AXW23215.1]
CE4+GH153
  CJO86_17925 (PgaB) [AXW25523.1]
CE8
  CJO86_17325 [AXW25417.1]
CE11
  CJO86_02890 [AXW22616.1]
CBM32
  CJO86_17855 [AXW25510.1]
CBM48+GH13
  CJO86_17665 [AXW25478.1]
  CJO86_17660 (GlgX) [AXW25477.1]
  CJO86_17655 (TreZ) [AXW25476.1]
CBM50
  CJO86_10705 [AXW24019.1]
  CJO86_06050 [AXW23188.1]
  CJO86_16350 [AXW25015.1]
CBM63
  CJO86_12465 [AXW24322.1]